MapMan bin: Photosynthesis > calvin cycle > ribulose-1,5-bisphosphat carboxylase/oxygenase (RuBisCo) activity > RuBisCo assembly > auxiliary co-chaperone (CPN10)
Species: Cardamine hirsuta
Database: MapMan bin assignment (PLAZA 5.0)
Identifier: 1.2.1.2.3
Parent bin: Photosynthesis > calvin cycle > ribulose-1,5-bisphosphat carboxylase/oxygenase (RuBisCo) activity > RuBisCo assembly

Genes assigned to this bin (1):
- CARHR139860
